guanosine nucleotides degradation II

Organism: Panicum virgatum
Source: SwitchgrassCyc enzyme list, placed on PMN pathways by enzyme name (computationally predicted pathway/genome database)

Identifier: PWY-6606
Pathway class: Guanosine Nucleotide Degradation
Part of: superpathway of guanosine nucleotides degradation (plants)
Evidence in the reference record: computational

Summary (from the reference record of this pathway):
General Background The distinction between nucleoside degradation and salvage is not always straight forward. A general rule is that degradation pathways start with the nucleotide forms and convert them to simpler forms, eventually leading to complete mineralization, while salvage pathways start with either the nucleoside or the free base form, and convert those to the nucleotide forms. Nucleotide recycling is achieved by a combination of both types - a nucleotide is partially degraded via a degradation pathway, but the products are shuttled into a salvage pathway rather then towrds complete mineralization. About This Pathway In most plants, purine nucleotides are completely degraded to CO2 and ammonia via the ureides S-allantoin and allantoate. This degradation proceeds via the intermediates xanthine and urate. The initial step of GMP degradation in this pathway is the conversion of GMP to guanosine, which can be degraded to xanthine via guanine. The enzyme that converts guanosine to guanine, guanosine deaminase, has been reported in fungi [PMID 7551735] and green plants. A different route from guanosine to xanthine is described in guanosine nucleotides degradation I. xanthine is converted to urate by xanthine dehydrogenase [PMID 14726515], and the latter is converted to S-allantoin as described in urate degradation to allantoin. This plant/fungal pathway is very similar to that found in mammals. However, mammals do not have the enzyme guanosine deaminase (EC 3.5.4.15) and instead use purine nucleoside phosphorylase (EC 2.4.2.1) [PMID 14725335] (see pathway guanosine nucleotides degradation III).

Reactions in order:
1. GMP + H2O => guanosine + phosphate (EC 3.1.3.5; RXN-7609)
   no enzyme is linked to this step in the database
2. guanosine + H2O => D-ribofuranose + guanine (EC 3.2.2.1; RXN0-366)
   no enzyme is linked to this step in the database
3. H+ + H2O + guanine => xanthine + ammonium (EC 3.5.4.3; GUANINE-DEAMINASE-RXN)
   enzyme: guanine deaminase, encoded by Pavir.2KG139800, Pavir.2KG138000, Pavir.2NG108500, Pavir.9NG022100, Pavir.2NG108600, Pavir.2NG109446
4. xanthine + NAD+ + H2O <=> urate + NADH + H+ (EC 1.17.1.4; RXN0-901)
   enzyme: xanthine:NAD+ oxidoreductase, encoded by Pavir.9NG506500

Genes (7): Pavir.2KG139800, Pavir.2KG138000, Pavir.2NG108500, Pavir.9NG022100, Pavir.2NG108600, Pavir.2NG109446, Pavir.9NG506500
